One subsystem of EMBL GEMs Gulbenkiania indica DSM 17901, a genome-scale metabolic model of Gulbenkiania indica DSM 17901: 3 reactions and 3 genes.
The model file names no subsystems; reactions are grouped by the subsystem or pathway that their identifiers have in BiGG, VMH, KEGG or MetaCyc, so a group may be only a fragment of its pathway.

- CMP + CTP ⇌ 2 CDP in the cytosol. Adenylate kinase, encoded by WP_054285467.1.
- CTP + DCMP ⇌ CDP + DCDP in the cytosol. Adenylate kinase, encoded by WP_054285467.1.
- ATP + H+ + Sulfate → Adenosine 5'-phosphosulfate + Diphosphate in the cytosol. Sulfate adenylyltransferase (EC 2.7.7.4), encoded by WP_054286058.1 and WP_055433681.1.

Genes: WP_054285467.1, WP_054286058.1, WP_055433681.1

Subsystem: Nucleotides